Glycerophospholipid metabolism in Paenirhodobacter enshiensis

Class: Membrane lipid metabolism. Proteins placed by automatic annotation (unreviewed entries).

Member: glycerol-3-phosphate dehydrogenase [NAD(P)(+)] (EC 1.1.1.94); glycerol-3-phosphate dehydrogenase (NAD(+)) (EC 1.1.1.8). Genes: gpsA (CG50_11975, A0A086Y3R4)
  sn-glycerol 3-phosphate + NAD(+) = dihydroxyacetone phosphate + NADH + H(+) [RHEA:11092]
  sn-glycerol 3-phosphate + NADP(+) = dihydroxyacetone phosphate + NADPH + H(+) [RHEA:11096]
